Pathway: Peptidoglycan biosynthesis - Heliorestis convoluta
KEGG pathway hcv00550
Organism: Heliorestis convoluta (Prokaryotes > Bacteria > Clostridia > Heliorestis)
Derived from the reference map by orthology, which does not show that the pathway is active here.
Class: Metabolism > Glycan biosynthesis and metabolism

[Reactions]
UDP-N-acetyl-alpha-D-glucosamine => UDP-N-acetyl-3-(1-carboxyvinyl)-D-glucosamine. Phosphoenolpyruvate + UDP-N-acetyl-alpha-D-glucosamine <=> UDP-N-acetyl-3-(1-carboxyvinyl)-D-glucosamine + Orthophosphate (R00660, EC 2.5.1.7). Catalysed by UDP-N-acetylglucosamine 1-carboxyvinyltransferase: FTV88_0961, FTV88_1758, FTV88_2847.
UDP-N-acetyl-3-(1-carboxyvinyl)-D-glucosamine => UDP-N-acetylmuramate. UDP-N-acetylmuramate + NAD+ <=> UDP-N-acetyl-3-(1-carboxyvinyl)-D-glucosamine + NADH + H+ (R03191, EC 1.3.1.98). Catalysed by UDP-N-acetylmuramate dehydrogenase: murB (FTV88_1757).
UDP-N-acetylmuramate => UDP-N-acetylmuramoyl-L-alanine. ATP + UDP-N-acetylmuramate + L-Alanine <=> ADP + Orthophosphate + UDP-N-acetylmuramoyl-L-alanine (R03193, EC 6.3.2.8). Catalysed by UDP-N-acetylmuramate--alanine ligase: FTV88_1756.
UDP-N-acetylmuramoyl-L-alanine => UDP-N-acetylmuramoyl-L-alanyl-D-glutamate. ATP + UDP-N-acetylmuramoyl-L-alanine + D-Glutamate <=> ADP + Orthophosphate + UDP-N-acetylmuramoyl-L-alanyl-D-glutamate (R02783, EC 6.3.2.9). Catalysed by UDP-N-acetylmuramoylalanine--D-glutamate ligase: murD (FTV88_1753).
UDP-N-acetylmuramoyl-L-alanyl-gamma-D-glutamyl-L-lysine + D-Alanyl-D-alanine => UDPMurNAc(oyl-L-Ala-D-gamma-Glu-L-Lys-D-Ala-D-Ala). ATP + UDP-N-acetylmuramoyl-L-alanyl-gamma-D-glutamyl-L-lysine + D-Alanyl-D-alanine <=> ADP + Orthophosphate + UDPMurNAc(oyl-L-Ala-D-gamma-Glu-L-Lys-D-Ala-D-Ala) (R04573, EC 6.3.2.10). Catalysed by UDP-N-acetylmuramoyl-tripeptide--D-alanyl-D-alanine ligase: murF (FTV88_1751).
UDPMurNAc(oyl-L-Ala-D-gamma-Glu-L-Lys-D-Ala-D-Ala) + di-trans,poly-cis-Undecaprenyl phosphate => MurAc(oyl-L-Ala-D-gamma-Glu-L-Lys-D-Ala-D-Ala)-diphospho-undecaprenol. UDPMurNAc(oyl-L-Ala-D-gamma-Glu-L-Lys-D-Ala-D-Ala) + di-trans,poly-cis-Undecaprenyl phosphate <=> UMP + MurAc(oyl-L-Ala-D-gamma-Glu-L-Lys-D-Ala-D-Ala)-diphospho-undecaprenol (R05629, EC 2.7.8.13). Catalysed by phospho-N-acetylmuramoyl-pentapeptide-transferase: mraY (FTV88_1752).
MurAc(oyl-L-Ala-D-gamma-Glu-L-Lys-D-Ala-D-Ala)-diphospho-undecaprenol => Undecaprenyl-diphospho-N-acetylmuramoyl-(N-acetylglucosamine)-L-alanyl-gamma-D-glutamyl-L-lysyl-D-alanyl-D-alanine. MurAc(oyl-L-Ala-D-gamma-Glu-L-Lys-D-Ala-D-Ala)-diphospho-undecaprenol + UDP-N-acetyl-alpha-D-glucosamine <=> Undecaprenyl-diphospho-N-acetylmuramoyl-(N-acetylglucosamine)-L-alanyl-gamma-D-glutamyl-L-lysyl-D-alanyl-D-alanine + UDP (R05662, EC 2.4.1.227). Catalysed by UDP-N-acetylglucosamine--N-acetylmuramyl-(pentapeptide) pyrophosphoryl-undecaprenol N-acetylglucosamine transferase: murG (FTV88_1755).
Undecaprenyl-diphospho-N-acetylmuramoyl-(N-acetylglucosamine)-L-alanyl-gamma-D-glutamyl-L-lysyl-D-alanyl-D-alanine => Undecaprenyl-diphospho-N-acetylmuramoyl-(N-acetylglucosamine)-L-alanyl-D-isoglutaminyl-L-lysyl-D-alanyl-D-alanine. ATP + Undecaprenyl-diphospho-N-acetylmuramoyl-(N-acetylglucosamine)-L-alanyl-gamma-D-glutamyl-L-lysyl-D-alanyl-D-alanine + Ammonia <=> ADP + Orthophosphate + Undecaprenyl-diphospho-N-acetylmuramoyl-(N-acetylglucosamine)-L-alanyl-D-isoglutaminyl-L-lysyl-D-alanyl-D-alanine (R05030, EC 6.3.5.13). Catalysed by lipid II isoglutaminyl synthase (glutamine-hydrolysing): FTV88_2626; lipid II isoglutaminyl synthase (glutamine-hydrolysing): FTV88_2627.
UDP-N-acetylmuramoyl-L-alanyl-D-glutamate => UDP-N-acetylmuramoyl-L-alanyl-gamma-D-glutamyl-meso-2,6-diaminopimelate. ATP + UDP-N-acetylmuramoyl-L-alanyl-D-glutamate + meso-2,6-Diaminoheptanedioate <=> ADP + Orthophosphate + UDP-N-acetylmuramoyl-L-alanyl-gamma-D-glutamyl-meso-2,6-diaminopimelate (R02788, EC 6.3.2.13). Catalysed by UDP-N-acetylmuramoyl-L-alanyl-D-glutamate--2,6-diaminopimelate ligase: murE (FTV88_1750).
UDP-N-acetylmuramoyl-L-alanyl-gamma-D-glutamyl-meso-2,6-diaminopimelate + D-Alanyl-D-alanine => UDP-N-acetylmuramoyl-L-alanyl-D-glutamyl-6-carboxy-L-lysyl-D-alanyl-D-alanine. ATP + UDP-N-acetylmuramoyl-L-alanyl-gamma-D-glutamyl-meso-2,6-diaminopimelate + D-Alanyl-D-alanine <=> ADP + Orthophosphate + UDP-N-acetylmuramoyl-L-alanyl-D-glutamyl-6-carboxy-L-lysyl-D-alanyl-D-alanine (R04617, EC 6.3.2.10). Catalysed by UDP-N-acetylmuramoyl-tripeptide--D-alanyl-D-alanine ligase: murF.
UDP-N-acetylmuramoyl-L-alanyl-D-glutamyl-6-carboxy-L-lysyl-D-alanyl-D-alanine + di-trans,poly-cis-Undecaprenyl phosphate => Undecaprenyl-diphospho-N-acetylmuramoyl-L-alanyl-D-glutamyl-meso-2,6-diaminopimeloyl-D-alanyl-D-alanine. UDP-N-acetylmuramoyl-L-alanyl-D-glutamyl-6-carboxy-L-lysyl-D-alanyl-D-alanine + di-trans,poly-cis-Undecaprenyl phosphate <=> UMP + Undecaprenyl-diphospho-N-acetylmuramoyl-L-alanyl-D-glutamyl-meso-2,6-diaminopimeloyl-D-alanyl-D-alanine (R05630, EC 2.7.8.13). Catalysed by phospho-N-acetylmuramoyl-pentapeptide-transferase: mraY.
Undecaprenyl-diphospho-N-acetylmuramoyl-L-alanyl-D-glutamyl-meso-2,6-diaminopimeloyl-D-alanyl-D-alanine => Undecaprenyl-diphospho-N-acetylmuramoyl-(N-acetylglucosamine)-L-alanyl-D-glutamyl-meso-2,6-diaminopimeloyl-D-alanyl-D-alanine. Undecaprenyl-diphospho-N-acetylmuramoyl-L-alanyl-D-glutamyl-meso-2,6-diaminopimeloyl-D-alanyl-D-alanine + UDP-N-acetyl-alpha-D-glucosamine <=> Undecaprenyl-diphospho-N-acetylmuramoyl-(N-acetylglucosamine)-L-alanyl-D-glutamyl-meso-2,6-diaminopimeloyl-D-alanyl-D-alanine + UDP (R05032, EC 2.4.1.227). Catalysed by UDP-N-acetylglucosamine--N-acetylmuramyl-(pentapeptide) pyrophosphoryl-undecaprenol N-acetylglucosamine transferase: murG.
UDP-N-acetyl-3-(1-carboxyvinyl)-D-glucosamine => UDP-N-acetylmuramate. UDP-N-acetylmuramate + NADP+ <=> UDP-N-acetyl-3-(1-carboxyvinyl)-D-glucosamine + NADPH + H+ (R03192, EC 1.3.1.98). Catalysed by UDP-N-acetylmuramate dehydrogenase: murB.
D-Alanine <=> D-Alanyl-D-alanine. ATP + 2 D-Alanine <=> ADP + Orthophosphate + D-Alanyl-D-alanine (R01150, EC 6.3.2.4). Catalysed by D-alanine-D-alanine ligase: ddl (FTV88_0582), FTV88_2259.
di-trans,poly-cis-Undecaprenol => di-trans,poly-cis-Undecaprenyl phosphate. ATP + di-trans,poly-cis-Undecaprenol <=> ADP + di-trans,poly-cis-Undecaprenyl phosphate (R05626, EC 2.7.1.66). Catalysed by undecaprenol kinase: FTV88_1794.
trans,trans-Farnesyl diphosphate => di-trans,poly-cis-Undecaprenyl diphosphate. trans,trans-Farnesyl diphosphate + 8 Isopentenyl diphosphate <=> di-trans,poly-cis-Undecaprenyl diphosphate + 8 Diphosphate (R06447, EC 2.5.1.31). Catalysed by undecaprenyl diphosphate synthase: uppS (FTV88_2107).
di-trans,poly-cis-Undecaprenyl diphosphate => di-trans,poly-cis-Undecaprenyl phosphate. di-trans,poly-cis-Undecaprenyl diphosphate + H2O <=> di-trans,poly-cis-Undecaprenyl phosphate + Orthophosphate (R05627, EC 3.6.1.27). Catalysed by undecaprenyl-diphosphatase: uppP (FTV88_1079), bacA (FTV88_0861).

[Other genes on the map]
FTV88_2695: penicillin-binding 1A family protein [K05366; EC 2.4.99.28, 3.4.16.4]
FTV88_0768: PBP1A family penicillin-binding protein [K12555; EC 2.4.99.28, 3.4.16.4]
FTV88_3344: PBP1A family penicillin-binding protein [K12555; EC 2.4.99.28, 3.4.16.4]
mrdA (FTV88_1112): peptidoglycan glycosyltransferase [K05515; EC 3.4.16.4]
spoVD (FTV88_1749): stage V sporulation protein D [K08384]
FTV88_0342: D-alanyl-D-alanine carboxypeptidase [K07258; EC 3.4.16.4]
dacC (FTV88_2131): D-alanyl-D-alanine carboxypeptidase [K07258; EC 3.4.16.4]
